Organism: Kineosporiaceae bacterium SCSIO 59966, genome GCA_020881835.1 (Actinomycetota); 4 of 8 orthologous groups of one pathway present.

- UbiE, Ubiquinone/menaquinone biosynthesis C-methylase UbiE/MenG (COG2226): HJG43_01700 (UER55615.1, 230 aa), HJG43_01905 (UER53513.1, 233 aa), HJG43_06565 (UER55775.1, 269 aa), HJG43_06950 (UER54319.1, 202 aa), HJG43_06955 (UER54320.1, 198 aa), HJG43_10430 (UER54887.1, 210 aa), HJG43_13180 (UER55334.1, 235 aa), HJG43_13325 (UER55355.1, 252 aa)
- CypX, Cytochrome P450 (COG2124; EC 1.14.14.46): HJG43_09975 (UER54812.1, 433 aa)
  a C2-C8-saturated long-chain fatty acyl-[ACP] + 2 reduced [flavodoxin] + 3 O2 = 6-carboxyhexanoyl-[ACP] + a fatty aldehyde + 2 oxidized [flavodoxin] + 3 H2O + 3 H(+)
- BioA, Adenosylmethionine-8-amino-7-oxononanoate aminotransferase (COG0161; EC 2.6.1.62): HJG43_00185 (UER53236.1, 446 aa), HJG43_04510 (UER53938.1, 474 aa)
  (8S)-8-amino-7-oxononanoate + S-adenosyl-L-methionine = S-adenosyl-4-methylsulfanyl-2-oxobutanoate + (7R,8S)-7,8-diammoniononanoate
- BirA2, Biotin-protein ligase (COG0340; EC 6.3.4.15): HJG43_03175 (UER53725.1, 297 aa)
  biotin + L-lysyl-[protein] + ATP = N(6)-biotinyl-L-lysyl-[protein] + AMP + diphosphate + H(+)
Not found in this genome: BioW (COG1424), BioF (COG0156), BioD (COG0132), BioB (COG0502)

Pathway or system: Biotin biosynthesis.
